Organism: Malus domestica
Source: MapMan bin assignment (PLAZA 5.0)

Phosphoglycolate phosphatase (3):
MD12G1262300, MD04G1248400, MD10G1340000

Glycolate oxidase (4):
MD10G1260600, MD05G1209300, MD05G1281900, MD10G1195700

Aminotransferase activities (4):
MD03G1168700, MD11G1194500, MD13G1102800, MD16G1103000

Glycine decarboxylase complex (13):
MD05G1348800, MD06G1031000, MD10G1231600, MD15G1416700, MD06G1030700, MD09G1138700, MD05G1251000, MD10G1323700, MD08G1061500, MD15G1060200, MD16G1277700, MD13G1147400, MD16G1145800

Serine hydroxymethyltransferase (10):
MD01G1044100, MD04G1132900, MD05G1230200, MD08G1206800, MD09G1269900, MD10G1009100, MD12G1145600, MD15G1307200, MD15G1390500, MD17G1267800

Hydroxypyruvate reductase activities (6):
MD05G1122100, MD07G1124400, MD07G1124500, MD09G1209700, MD09G1209800, MD17G1191700

Glycerate kinase (1):
MD17G1198400

Glycerate:glycolate transporter (1):
MD06G1023600

MapMan bin: Photosynthesis > photorespiration
Identifier: 1.3
Parent bin: Photosynthesis
Child terms with annotated genes: Photosynthesis > photorespiration > phosphoglycolate phosphatase (3); Photosynthesis > photorespiration > glycolate oxidase (4); Photosynthesis > photorespiration > aminotransferase activities (4); Photosynthesis > photorespiration > glycine decarboxylase complex (13); Photosynthesis > photorespiration > serine hydroxymethyltransferase (SHM) (10); Photosynthesis > photorespiration > hydroxypyruvate reductase activities (6); Photosynthesis > photorespiration > glycerate kinase (1); Photosynthesis > photorespiration > glycerate:glycolate transporter (1)
